Pyridoxine 5'-phosphate biosynthesis in Bordetella genomosp. 9

Class: Cofactor biosynthesis. Proteins placed by automatic annotation (unreviewed entries).

Sub-pathway: pyridoxine 5'-phosphate from D-erythrose 4-phosphate
Step 3 of 5: phosphoserine transaminase (EC 2.6.1.52). Genes: serC (CAL26_18645, A0A261R3L7)
  O-phospho-L-serine + 2-oxoglutarate = 3-phosphooxypyruvate + L-glutamate [RHEA:14329]
  4-(phosphooxy)-L-threonine + 2-oxoglutarate = (R)-3-hydroxy-2-oxo-4-phosphooxybutanoate + L-glutamate [RHEA:16573]
Step 3 of 5: phosphoserine transaminase (EC 2.6.1.52). Genes: serC (CAL13_06880, A0A1W6YY26)
  4-(phosphooxy)-L-threonine + 2-oxoglutarate = (R)-3-hydroxy-2-oxo-4-phosphooxybutanoate + L-glutamate [RHEA:16573]
  O-phospho-L-serine + 2-oxoglutarate = 3-phosphooxypyruvate + L-glutamate [RHEA:14329]
Step 4 of 5: 4-hydroxythreonine-4-phosphate dehydrogenase (EC 1.1.1.262). Genes: pdxA (CAL13_07490, A0A1W6YYJ3)
  4-(phosphooxy)-L-threonine + NAD(+) = 3-amino-2-oxopropyl phosphate + CO2 + NADH [RHEA:32275]
Step 5 of 5: pyridoxine 5'-phosphate synthase (EC 2.6.99.2). Genes: pdxJ (CAL13_14345, A0A1W6Z1M7), pdxJ (CAL26_08400, A0A261REI7)
  3-amino-2-oxopropyl phosphate + 1-deoxy-D-xylulose 5-phosphate = pyridoxine 5'-phosphate + phosphate + 2 H2O + H(+) [RHEA:15265]
